UDP-N-acetyl-alpha-D-glucosamine biosynthesis in Haloferax massiliensis

Class: Nucleotide-sugar biosynthesis. Proteins placed by automatic annotation (unreviewed entries).

Sub-pathway: UDP-N-acetyl-alpha-D-glucosamine from N-acetyl-alpha-D-glucosamine 1-phosphate
Step 1 of 1: UDP-N-acetylglucosamine diphosphorylase (EC 2.7.7.23); glucosamine-1-phosphate N-acetyltransferase (EC 2.3.1.157). Genes: glmU_4 (BN996_03568, A0A0D6JW21)
  N-acetyl-alpha-D-glucosamine 1-phosphate + UTP + H(+) = UDP-N-acetyl-alpha-D-glucosamine + diphosphate [RHEA:13509]
  alpha-D-glucosamine 1-phosphate + acetyl-CoA = N-acetyl-alpha-D-glucosamine 1-phosphate + CoA + H(+) [RHEA:13725]
